Organism: Clostridium cadaveris. Proteins placed by automatic annotation (unreviewed entries).

Other members. Genes: SAMN04487885_12938 (A0A1I2PK11), SAMN04487885_13615 (A0A1I2Q4W0)

Pathway: L-methionine biosynthesis via salvage pathway (amino-acid biosynthesis) in Clostridium cadaveris.
